L-lysine biosynthesis via DAP pathway in Nostoc flagelliforme CCNUN1

Class: Amino-acid biosynthesis. Proteins placed by automatic annotation (unreviewed entries).

Sub-pathway: (S)-tetrahydrodipicolinate from L-aspartate
Step 1 of 4: aspartate kinase (EC 2.7.2.4). Genes: COO91_03136 (A0A2K8SP66)
  L-aspartate + ATP = 4-phospho-L-aspartate + ADP [RHEA:23776]
Step 2 of 4: aspartate-semialdehyde dehydrogenase (EC 1.2.1.11). Genes: asd (COO91_02361, A0A2K8SLZ1)
  L-aspartate 4-semialdehyde + phosphate + NADP(+) = 4-phospho-L-aspartate + NADPH + H(+) [RHEA:24284]
Step 3 of 4: 4-hydroxy-tetrahydrodipicolinate synthase (EC 4.3.3.7). Genes: dapA (COO91_02360, A0A2K8SM07)
  L-aspartate 4-semialdehyde + pyruvate = (2S,4S)-4-hydroxy-2,3,4,5-tetrahydrodipicolinate + H2O + H(+) [RHEA:34171]
Step 4 of 4: 4-hydroxy-tetrahydrodipicolinate reductase (EC 1.17.1.8). Genes: dapB (COO91_03597, A0A2K8SQE9)
  (S)-2,3,4,5-tetrahydrodipicolinate + NADP(+) + H2O = (2S,4S)-4-hydroxy-2,3,4,5-tetrahydrodipicolinate + NADPH + H(+) [RHEA:35331]
  (S)-2,3,4,5-tetrahydrodipicolinate + NAD(+) + H2O = (2S,4S)-4-hydroxy-2,3,4,5-tetrahydrodipicolinate + NADH + H(+) [RHEA:35323]

Sub-pathway: LL-2,6-diaminopimelate from (S)-tetrahydrodipicolinate (aminotransferase route)
Step 1 of 1: LL-diaminopimelate aminotransferase (EC 2.6.1.83). Genes: dapL (COO91_05307, A0A2K8SX30)
  (2S,6S)-2,6-diaminopimelate + 2-oxoglutarate = (S)-2,3,4,5-tetrahydrodipicolinate + L-glutamate + H2O + H(+) [RHEA:23988]

Sub-pathway: DL-2,6-diaminopimelate from LL-2,6-diaminopimelate
Step 1 of 1: diaminopimelate epimerase (EC 5.1.1.7). Genes: dapF (COO91_06783, A0A2K8SZE7)
  (2S,6S)-2,6-diaminopimelate = meso-2,6-diaminopimelate [RHEA:15393]

Sub-pathway: L-lysine from DL-2,6-diaminopimelate
Step 1 of 1: diaminopimelate decarboxylase (EC 4.1.1.20). Genes: lysA (COO91_02925, A0A2K8SNV2)
  meso-2,6-diaminopimelate + H(+) = L-lysine + CO2 [RHEA:15101]
